Organism: Manihot esculenta
Source: MapMan bin assignment (MapMan store resource 540)

Complex (5):
LOC110613317, LOC110622778, LOC110625217, manes.18g021000, ycf1

Channel (2):
manes.18g140800 manes.18g141000

Co-chaperone (1):
- LOC110609273 (protein TIC 40, chloroplastic)

AAA-ATPase motor complex (8):
LOC110599910, LOC110609336, LOC110618059, LOC110618260, LOC110627144, LOC110629214, manes.18g102300, ycf2

Redox regulon complex (8):
- LOC110600249 (short-chain dehydrogenase TIC 32, chloroplastic)
- LOC110600754 (protein TIC 62, chloroplastic)
- LOC110603904 (protein TIC 55, chloroplastic)
- LOC110609085 (short-chain dehydrogenase TIC 32, chloroplastic)
- LOC110609087 (short-chain dehydrogenase TIC 32, chloroplastic)
- LOC110616453 (short-chain dehydrogenase TIC 32, chloroplastic)
- LOC110616456 (short-chain dehydrogenase TIC 32, chloroplastic)
- LOC110619014 (short-chain dehydrogenase TIC 32, chloroplastic)

Regulatory factor (4):
- LOC110606702 (protein TIC 22, chloroplastic)
- LOC110614377 (protein TIC 22, chloroplastic)
- LOC110616189 (protein TIC 22-like, chloroplastic)
- manes.05g199500

Interconnecting (1):
- LOC110629888 (protein TIC236, chloroplastic)

MapMan bin: Protein translocation > chloroplast > inner envelope TIC translocation system
Identifier: 23.1.3
Parent bin: Protein translocation > chloroplast
Child terms with annotated genes: Protein translocation > chloroplast > inner envelope TIC translocation system > TIC-20 complex (5); Protein translocation > chloroplast > inner envelope TIC translocation system > translocation channel (Tic110) (2); Protein translocation > chloroplast > inner envelope TIC translocation system > co-chaperone (Tic40) (1); Protein translocation > chloroplast > inner envelope TIC translocation system > AAA-ATPase motor complex (8); Protein translocation > chloroplast > inner envelope TIC translocation system > redox regulon complex (8); Protein translocation > chloroplast > inner envelope TIC translocation system > regulatory factor (Tic22) (4); Protein translocation > chloroplast > inner envelope TIC translocation system > TOC-TIC interconnecting protein (Tic236) (1)
